Borreliella burgdorferi MC149

Carbohydrate-active enzymes of this genome, by CAZy family (locus or protein name [GenBank protein]).
Taxonomy ID: 139
Lineage: cellular organisms; Bacteria; Pseudomonadati; Spirochaetota; Spirochaetia; Spirochaetales; Borreliaceae; Borreliella
Glycoside Hydrolases (GH) in 9 proteins; GlycosylTransferases (GT) in 8 proteins; Carbohydrate Esterases (CE) in 1 proteins; Carbohydrate-Binding Modules (CBM) in 3 proteins

GH3
  ACTWK9_00622 (BglX) [CAP3190685.1]
  ACTWK9_00002 [CAP3154403.1]
GH23
  ACTWK9_00257 (MltE) [CAP3168800.1]
GH63
  ACTWK9_00374 (TreA) [CAP3176909.1]
GH77
  ACTWK9_00161 [CAP3163253.1]
GH170
  ACTWK9_00855 [CAP3203634.1]
GHnc
  ACTWK9_00715 (MltG) [CAP3195850.1]
  ACTWK9_00526 [CAP3184962.1]
  ACTWK9_00741 (RlpA) [CAP3197373.1]
GT2
  ACTWK9_00189 (LapB) [CAP3165108.1]
  ACTWK9_00570 (WcaA) [CAP3187860.1]
GT4
  ACTWK9_00450 (RfaB) [CAP3181038.1]
GT28
  ACTWK9_00773 (MurG) [CAP3199137.1]
GT51
  ACTWK9_00738 (MrcA) [CAP3197182.1]
GT119
  ACTWK9_00300 (FtsW) [CAP3171879.1]
  ACTWK9_00725 (RodA) [CAP3196370.1]
GTnc
  ACTWK9_00670 [CAP3193255.1]
CE9
  ACTWK9_00146 (NagA) [CAP3162020.1]
CBM50
  ACTWK9_00768 (NlpD) [CAP3198814.1]
CBM50+CBM50
  ACTWK9_00260 (LysM) [CAP3169114.1]
CBM50+CBM50+CBM50+CBM50+CBM50
  ACTWK9_00628 (LysM) [CAP3190947.1]